# Secondary metabolism > phenolics > flavonoid biosynthesis > flavones

Organism: Helianthus annuus
Source: MapMan bin assignment (PLAZA 5.0)

Secondary metabolism > phenolics > flavonoid biosynthesis > flavones > type-II flavone synthase (1):
HanXRQChr08g0228291

Identifier: 9.2.2.4
Parent bin: Secondary metabolism > phenolics > flavonoid biosynthesis
Child terms with annotated genes: Secondary metabolism > phenolics > flavonoid biosynthesis > flavones > type-II flavone synthase (1)
